Organism: Olea europaea
Source: MapMan bin assignment (PLAZA 5.0)

Genes assigned to this bin (46):
Oeu002925.1, Oeu004091.1, Oeu004092.1, Oeu005549.1, Oeu007383.1, Oeu008438.1, Oeu014489.1, Oeu016000.1, Oeu019407.1, Oeu019604.1, Oeu019773.1, Oeu023334.1, Oeu027159.1, Oeu028219.2, Oeu031244.1, Oeu031245.1, Oeu031949.1, Oeu032109.2, Oeu032712.1, Oeu033093.1, Oeu033098.1, Oeu035019.1, Oeu035020.1, Oeu036131.1, Oeu036346.2,
Oeu036568.1, Oeu039054.1, Oeu043589.1, Oeu045085.1, Oeu047790.3, Oeu050067.1, Oeu050861.1, Oeu053270.1, Oeu053950.1, Oeu055004.1, Oeu057941.1, Oeu057944.1, Oeu057945.1, Oeu059625.1, Oeu062949.1, Oeu063457.1, Oeu064414.1, Oeu064415.1, Oeu064843.1, Oeu064844.1, Oeu064845.1

MapMan bin: Enzyme classification > EC_2 transferases > EC_2.1 transferase transferring one-carbon group
Identifier: 50.2.1
Parent bin: Enzyme classification > EC_2 transferases
